Organism: Physcomitrium patens
Source: MapMan bin assignment (MapMan store resource 542)

Genes assigned to this bin (2):
- pp3c21_14800v3.1
- pp3c18_14700v3.1

MapMan bin: Secondary metabolism > terpenoids > isoprenyl diphosphate biosynthesis > isoprenyl diphosphate synthase (IDS)
Identifier: 9.1.3.3
Parent bin: Secondary metabolism > terpenoids > isoprenyl diphosphate biosynthesis
